# Protein homeostasis > proteolysis > protease inhibitor activities > Bowman-Birk protease inhibitor

Organism: Oropetium thomaeum
Source: MapMan bin assignment (PLAZA 5.0)

Genes assigned to this bin (3):
- Ot_Chr3_g12779
- Ot_Chr3_gn34035
- Ot_Chr4_g23690

Identifier: 19.4.6.3
Parent bin: Protein homeostasis > proteolysis > protease inhibitor activities
